L-valine biosynthesis in Rhizomicrobium palustre

Class: Amino-acid biosynthesis. Proteins placed by automatic annotation (unreviewed entries).

Sub-pathway: L-valine from pyruvate
Step 1 of 4: acetolactate synthase (EC 2.2.1.6). Genes: FHS83_000772 (A0A846MVF2), FHS83_000771 (A0A846MVR9)
  2 pyruvate + H(+) = (2S)-2-acetolactate + CO2 [RHEA:25249]
Step 2 of 4: ketol-acid reductoisomerase (NADP(+)) (EC 1.1.1.86); ketol-acid reductoisomerase [NAD(P)(+)] (EC 1.1.1.383). Genes: ilvC (FHS83_000770, A0A846MWK1)
  (2R)-2,3-dihydroxy-3-methylbutanoate + NADP(+) = (2S)-2-acetolactate + NADPH + H(+) [RHEA:22068]
  (2R,3R)-2,3-dihydroxy-3-methylpentanoate + NADP(+) = (S)-2-ethyl-2-hydroxy-3-oxobutanoate + NADPH + H(+) [RHEA:13493]
Step 3 of 4: dihydroxy-acid dehydratase (EC 4.2.1.9). Genes: ilvD (FHS83_003271, A0A846N2W3)
  (2R,3R)-2,3-dihydroxy-3-methylpentanoate = (S)-3-methyl-2-oxopentanoate + H2O [RHEA:27694]
  (2R)-2,3-dihydroxy-3-methylbutanoate = 3-methyl-2-oxobutanoate + H2O [RHEA:24809]
Step 4 of 4: branched-chain-amino-acid transaminase (EC 2.6.1.42). Genes: ilvE (FHS83_001055, A0A846MXN0)
  L-valine + 2-oxoglutarate = 3-methyl-2-oxobutanoate + L-glutamate [RHEA:24813]
  L-isoleucine + 2-oxoglutarate = (S)-3-methyl-2-oxopentanoate + L-glutamate [RHEA:24801]
  L-leucine + 2-oxoglutarate = 4-methyl-2-oxopentanoate + L-glutamate [RHEA:18321]
